proanthocyanidins biosynthesis from flavanols

Organism: Brassica rapa ssp. Pekinensis
Source: ChinesecabbageCyc enzyme list, placed on PMN pathways by enzyme name (computationally predicted pathway/genome database)

Identifier: PWY-641
Pathway class: Proanthocyanidin Biosynthesis
Linked pathways: an anthocyanidin -> anthocyanin biosynthesis; (2R,3S,4S)-leucocyanidin -> leucopelargonidin and leucocyanidin biosynthesis; (2R,3S,4S)-leucopelargonidin -> leucopelargonidin and leucocyanidin biosynthesis
Evidence in the reference record: experimental
References: PMID 12376625, 12368498, 11549766, 11283341

Summary (from the reference record of this pathway):
Proanthocyanin biosynthesis occurs in Arabidopsis mainly in the seed coat. Proanthocyanidin is a condensed tannin, or polymeric flavonol.

Reactions in order:
1. a (2R,3S,4S)-leucoanthocyanidin + 2-oxoglutarate + dioxygen => a (4S)- 2,3-dehydroflavan-3,4-diol + succinate + CO2 + H2O (EC 1.14.20.4; RXN-18348)
   enzyme: Anthocyanidin synthase, encoded by BRAA03G019900.3.5C, BRAA03G051420.3.5C, BRAA04G028250.3.5C, BRAA05G036710.3.5C, BRAA10G012480.3.5C, BRAA01G013500.3.5C, BRAA01G020600.3.5C, BRAA01G040900.3.5C, BRAA02G001820.3.5C, BRAA03G002240.3.5C
2. a (4S)- 2,3-dehydroflavan-3,4-diol + H+ => an anthocyanidin with a 3-hydroxy group + H2O (RXN-18349; spontaneous)
3. an anthocyanidin with a 3-hydroxy group + 2 NAD(P)H + H+ => a (2R,3R)-flavan-3-ol + 2 NAD(P)+ (EC 1.3.1.77; RXN-10693)
   enzyme: anthocyanidin reductase, encoded by BRAA03G066080.3.5C, BRAA01G030300.3.5C
4. a (2R,3R)-flavan-3-ol + UDP-α-D-glucose => a (2R,3R)-flavan-3-ol-3'-O-glucoside + UDP + H+ (EC 2.4.1; RXN-17698)
   no enzyme is linked to this step in the database
5. a (2R,3S,4S)-leucoanthocyanidin + NADPH + H+ => a (2R,3S)-flavan-3-ol + NADP+ + H2O (EC 1.17.1.3; RXN-10692)
   no enzyme is linked to this step in the database
6. a (2R,3S)-flavan-3-ol + UDP-α-D-glucose => a (2R,3S)-flavan-3-ol-3'-O-glucoside + UDP + H+ (EC 2.4.1; RXN-17699)
   no enzyme is linked to this step in the database
7. a (2R,3R)-flavan-3-ol-3'-O-glucoside + a (2R,3S)-flavan-3-ol-3'-O-glucoside + dioxygen => a proanthocyanidin + 2 H2O + 2 β-D-glucopyranose (RXN-10691)
   no enzyme is linked to this step in the database
   follows step 4

Genes (12): BRAA03G019900.3.5C, BRAA03G051420.3.5C, BRAA04G028250.3.5C, BRAA05G036710.3.5C, BRAA10G012480.3.5C, BRAA01G013500.3.5C, BRAA01G020600.3.5C, BRAA01G040900.3.5C, BRAA02G001820.3.5C, BRAA03G002240.3.5C, BRAA03G066080.3.5C, BRAA01G030300.3.5C
